Predicted complex H1-5-IFI16-SND1
Organism: Homo sapiens
Complex Portal accession: CPX-22869

Components:
H1-5 (Histone H1.5, UniProt P16401)
IFI16 (Gamma-interferon-inducible protein 16, UniProt Q16666)
SND1 (Staphylococcal nuclease domain-containing protein 1, UniProt Q7KZF4)

hu.MAP: huMAP3_06044.1
Evidence: machine learning method evidence used in automatic assertion (ECO:0008004)